# Amino acid metabolism > biosynthesis > aspartate family > aspartate-derived amino acids > isoleucine > ketol-acid reductoisomerase

Organism: Ananas comosus
Source: MapMan bin assignment (PLAZA 5.0)

Genes assigned to this bin (1):
- LOC109718691 (ketol-acid reductoisomerase, chloroplastic-like)

Identifier: 4.1.2.2.8.4
Parent bin: Amino acid metabolism > biosynthesis > aspartate family > aspartate-derived amino acids > isoleucine
